MapMan bin: Cell cycle organisation > germline development > embryogenesis > regulatory factor (GCD1)
Species: Utricularia gibba
Database: MapMan bin assignment (PLAZA 5.0)
Identifier: 13.7.4.3
Parent bin: Cell cycle organisation > germline development > embryogenesis

Genes assigned to this bin (1):
- unitig_699.g19728
